Pathway: Cationic antimicrobial peptide (CAMP) resistance - Pasteurella dagmatis
KEGG pathway pdag01503
Organism: Pasteurella dagmatis (Prokaryotes > Bacteria > other Gammaproteobacteria > Pasteurella)
Genes are placed on KEGG's reference pathway by orthology. The organism may not use every step.
Class: Human Diseases > Drug resistance: antimicrobial

[Interactions and regulation (reference wiring, genes placed by orthology)]
  sapA binds sapB_1.
  cpxA activates cpxR.
  cpxR induces expression of amiB and dsbA_1/dsbA_2.
  sapD binds sapB_1.
  sapF binds sapC.
  ttgA binds acrB.
  lpxA activates KDO2-lipid A.

[Genes]
  sapA (4362423_00554): peptide transport periplasmic protein SapA [K19226]
  sapB_1 (4362423_00553): peptide transport system permease SapB [K19227]
  sapC (4362423_00552): peptide transport system permease SapC [K19228]
  sapD (4362423_00551): peptide transport system ATP-binding protein sapD [K19229]
  sapF (4362423_00550): peptide transport system ATP-binding protein SapF [K19230]
  cpxA (4362423_01411): sensor protein CpxA [K07640; EC 2.7.13.3]
  cpxR (4362423_01412): transcriptional regulatory protein CpxR [K07662]
  amiB (4362423_00562): N-acetylmuramoyl-L-alanine amidase AmiB [K01448; EC 3.5.1.28]
  dsbA_1 (4362423_01157): thioredoxin fold protein [K03673; EC 1.8.4.15]
  dsbA_2 (4362423_01964): thiol:disulfide interchange protein DsbA [K03673; EC 1.8.4.15]
  ttgA (4362423_00025): putative RND efflux membrane fusion protein [K03585]
  acrB (4362423_00027): acriflavin resistance protein [K18138]
  lpxA (4362423_01392): acyl-[acyl-carrier-protein]--UDP-N-acetylglucosamine O-acyltransferase [K00677; EC 2.3.1.129]
